Triacylglycerol biosynthesis in Pseudomassariella vexata

Class: Glycerolipid metabolism. Proteins placed by automatic annotation (unreviewed entries).

Member: diacylglycerol O-acyltransferase (EC 2.3.1.20). Genes: BCR38DRAFT_338605 (A0A1Y2E4M1)
  an acyl-CoA + a 1,2-diacyl-sn-glycerol = a triacyl-sn-glycerol + CoA [RHEA:10868]
